Transcription from mitochondrial promoters

Organism: Schizosaccharomyces pombe
Source: Reactome R-SPO-75944; GO: mitochondrial transcription (GO:0006390)

Inferred computationally, by protein orthology, from the curated human pathway; names of forms and residue numbers follow that pathway's proteins.

References, PMID: 3018722, 9242913, 6185947, 1809353, 6883508, 7219536

Part of: Gene expression (Transcription)
Sub-pathways:
- Mitochondrial transcription initiation

Participating genes (sub-pathways included) (5): SPBC28F2.11, cmb1, mtf1, nhp6, rpo41